S-adenosyl-L-methionine biosynthesis in Roseovarius nubinhibens ISM

Class: Amino-acid biosynthesis. Proteins placed by automatic annotation (unreviewed entries).

Sub-pathway: S-adenosyl-L-methionine from L-methionine
Step 1 of 1: methionine adenosyltransferase (EC 2.5.1.6). Genes: metK (ISM_00720, A3SHD6)
  L-methionine + ATP + H2O = S-adenosyl-L-methionine + phosphate + diphosphate [RHEA:21080]
